KBase model GCF_000196655.1: Glyoxylate and dicarboxylate metabolism
Organism: Methanohalobium evestigatum Z-7303
5 reactions and 3 genes.
The model file names no subsystems; reactions are grouped by the subsystem or pathway that their identifiers have in BiGG, VMH, KEGG or MetaCyc, so a group may be only a fragment of its pathway.

1. (R,R)-tartrate hydro-lyase (oxaloacetate-forming), EC 4.2.1.32
   Tartrate -> H2O + Oxaloacetate  (cytosol)
   Genes: METEV_RS08335 or METEV_RS08330
   KEGG R00339

2. Formate:NAD+ oxidoreductase, EC 1.17.1.9, 1.2.1.2
   NAD + Formate -> NADH + CO2  (cytosol)
   Genes: fdhD
   KEGG R00519

3. glycolaldehyde:NAD+ oxidoreductase, EC 1.2.1.21
   H2O + NAD + Glycolaldehyde -> NADH + 2 H+ + Glycolate  (cytosol)
   KEGG R01333

4. Glycolate:oxygen 2-oxidoreductase, EC 1.1.3.15
   O2 + Glycolate -> H2O2 + Glyoxalate  (cytosol)
   KEGG R00475

5. glycine synthase, EC 1.4.4.2, 1.8.1.4, 2.1.2.10
   NADH + CO2 + NH3 + 5-10-Methylenetetrahydrofolate -> NAD + Glycine + Tetrahydrofolate  (cytosol)
   KEGG R01221